Gluconeogenesis in Geoalkalibacter ferrihydriticus DSM 17813

Class: Carbohydrate biosynthesis. Proteins placed by automatic annotation (unreviewed entries).

Member: phosphoenolpyruvate carboxykinase (GTP) (EC 4.1.1.32). Genes: pckG (GFER_03825, A0A0C2DWG1)
  oxaloacetate + GTP = phosphoenolpyruvate + GDP + CO2 [RHEA:10388]
Member: pyruvate, water dikinase (EC 2.7.9.2). Genes: GFER_06980 (A0A0C2DTR2)
  pyruvate + ATP + H2O = phosphoenolpyruvate + AMP + phosphate + 2 H(+) [RHEA:11364]
Member: glucose-6-phosphate isomerase (EC 5.3.1.9). Genes: pgi (GFER_04240, A0A0C2HYL1)
  alpha-D-glucose 6-phosphate = beta-D-fructose 6-phosphate [RHEA:11816]
Member: triose-phosphate isomerase (EC 5.3.1.1). Genes: tpiA (GFER_16520, A0A0C2HRZ7)
  D-glyceraldehyde 3-phosphate = dihydroxyacetone phosphate [RHEA:18585]
Member: phosphoenolpyruvate carboxykinase (ATP) (EC 4.1.1.49). Genes: pckA (GFER_03830, A0A0C2HSJ7)
  oxaloacetate + ATP = phosphoenolpyruvate + ADP + CO2 [RHEA:18617]
